Urate degradation in Paraburkholderia tuberum

Class: Purine metabolism. Proteins placed by automatic annotation (unreviewed entries).

Sub-pathway: (S)-allantoin from urate
Step 3 of 3: 2-oxo-4-hydroxy-4-carboxy-5-ureidoimidazoline decarboxylase (EC 4.1.1.97). Genes: SAMN05445850_0019 (A0A1H0ZFB0)
  5-hydroxy-2-oxo-4-ureido-2,5-dihydro-1H-imidazole-5-carboxylate + H(+) = (S)-allantoin + CO2 [RHEA:26301]
